Vitamins and Cofactor Biosynthesis in Mycobacterium malmesburyense WCM 7299
Subsystem of EMBL GEMs Mycobacterium malmesburyense WCM 7299, a genome-scale metabolic model of Mycobacterium malmesburyense WCM 7299. It holds 7 reactions and 5 genes.
The model file names no subsystems; reactions are grouped by the subsystem or pathway that their identifiers have in BiGG, VMH, KEGG or MetaCyc, so a group may be only a fragment of its pathway.

reaction | equation | compartment | EC | gene rule | PMID
Acyl Carrier Protein Synthase | Coenzyme A + H2O → 2 H+ + Pantetheine 4'-phosphate + Adenosine 3',5'-bisphosphate | cytosol | 3.6.1.- | WP_090343346.1 | -
Hydroxymethylpyrimidine kinase (CTP) | 4-Amino-5-hydroxymethyl-2-methylpyrimidine + CTP → 4-Amino-2-methyl-5-phosphomethylpyrimidine + CDP + H+ | cytosol | - | WP_090340713.1 | -
Hydroxymethylpyrimidine kinase (UTP) | 4-Amino-5-hydroxymethyl-2-methylpyrimidine + UTP → 4-Amino-2-methyl-5-phosphomethylpyrimidine + H+ + UDP | cytosol | - | WP_090340713.1 | -
Hydroxymethylpyrimidine kinase (GTP) | 4-Amino-5-hydroxymethyl-2-methylpyrimidine + GTP → 4-Amino-2-methyl-5-phosphomethylpyrimidine + GDP + H+ | cytosol | - | WP_090340713.1 | -
2C-methyl-D-erythritol 2,4 cyclodiphosphate dehydratase | 2-C-methyl-D-erythritol 2,4-cyclodiphosphate + H+ + Ferredoxin (reduced form 4:2) → 1-hydroxy-2-methyl-2-(E)-butenyl 4-diphosphate + H2O + Ferredoxin (oxidized form 4:2) | cytosol | - | WP_090338775.1 | -
5,10-methylenetetrahydrofolate reductase (FADH2) | Flavin adenine dinucleotide reduced + H+ + 5,10-Methylenetetrahydrofolate → 5-Methyltetrahydrofolate + Flavin adenine dinucleotide oxidized | cytosol | 1.7.99.5 | WP_090343330.1 | -
Phosphopantothenate-cysteine ligase | D-4'-Phosphopantothenate + CTP + L-Cysteine → N-((R)-4-Phosphopantothenoyl)-L-cysteine + CDP + H+ + Phosphate | cytosol | 6.3.2.5 | WP_090343363.1 | -

Genes: WP_090343346.1, WP_090340713.1, WP_090338775.1, WP_090343330.1, WP_090343363.1